Organism: Medicago truncatula

Inferred computationally, by protein orthology, from the curated rice pathway; names of forms and residue numbers follow that pathway's proteins.

Steps, following the curated links (steps without a link are placed after those that make their inputs):

Reaction 1: Phosphoglucomutase
G6P -> G1P
Takes place in: cytosol
Enzyme or catalyst: LOC11413693, phosphoglucomutase activity (EC 5.4.2.2)
Where:
  G6P = alpha-D-glucose 6-phosphate(2-)
  G1P = alpha-D-glucose 1-phosphate(2-)
Follows, from another pathway: UTP--glucose-1-phosphate uridylyltransferase
Followed by: step 2
Leads on, in another pathway, to: UTP--glucose-1-phosphate uridylyltransferase; alpha-D-glucose 6-phosphate <=> fructose-6-phosphate [cytosol]; ADP-glucose pyrophosphorylase (AGPase); Glucose-1-phosphate adenylyltransferase (amyloplast)

Reaction 2: UTP--glucose-1-phosphate uridylyltransferase
G1P + UTP -> PPi + UDP-Glc
Takes place in: cytosol
Where:
  UDP-Glc = UDP-alpha-D-glucose(2-)

Reaction 3: Sucrose-phosphate synthase
UDP-Glc + Fru(6)P -> UDP + sucrose-6-phosphate
Takes place in: cytosol
Enzyme or catalyst: sucrose-phosphate synthase, sucrose-phosphate synthase activity (EC 2.4.1.14)
Where:
  Fru(6)P = beta-D-fructofuranose 6-phosphate(2-)
  sucrose-6-phosphate = sucrose 6(F)-phosphate
  sucrose-phosphate synthase = any of LOC11446673, Homologues of sucrose-phosphate synthase (LOC_OS01G69030.1)
  Homologues of sucrose-phosphate synthase (LOC_OS01G69030.1) = any of LOC11436613, LOC11405889
Follows, from another pathway: UTP--glucose-1-phosphate uridylyltransferase
Followed by: step 4

Reaction 4: Sucrose-phosphatase
H2O + sucrose-6-phosphate -> Pi + Suc
Takes place in: cytosol
Enzyme or catalyst: Homologues of sucrose-phosphatase (LOC_OS01G27880.1), sucrose-phosphate phosphatase activity (EC 3.1.3.24)
Where:
  Suc = sucrose
  Homologues of sucrose-phosphatase (LOC_OS01G27880.1) = any of LOC25483624, LOC11423632

Reaction 5: Sucrose synthase
Fru + UDP-Glc -> Suc + UDP
Takes place in: cytosol
Enzyme or catalyst: sucrose synthase, sucrose synthase activity (EC 2.4.1.13)
Where:
  Fru = D-fructose
  sucrose synthase = any of Homologues of sucrose synthase (LOC_OS07G42490.1), LOC11433144, Homologues of sucrose synthase (LOC_OS03G22120.1)
  Homologues of sucrose synthase (LOC_OS07G42490.1) = any of LOC11446733, LOC25486575
  Homologues of sucrose synthase (LOC_OS03G22120.1) = any of LOC11414896, LOC25499615
Follows, from another pathway: UDP-glucose 4-epimerase; UTP--glucose-1-phosphate uridylyltransferase
Leads on, in another pathway, to: UTP--glucose-1-phosphate uridylyltransferase

Participating genes (11): LOC11405889, LOC11413693, LOC11414896, LOC11423632, LOC11433144, LOC11436613, LOC11446673, LOC11446733, LOC25483624, LOC25486575, LOC25499615

These steps make up the pathway: Sucrose biosynthesis
Plant Reactome R-MTR-1119465; GO: sucrose biosynthetic process (GO:0005986)

Part of: Carbohydrate metabolism